Prephenate biosynthesis in Bacillus zhangzhouensis

Class: Metabolic intermediate biosynthesis. Proteins placed by automatic annotation (unreviewed entries).

Sub-pathway: prephenate from chorismate
Step 1 of 1: chorismate mutase (EC 5.4.99.5). Genes: BA70_13405 (A0A081LDJ8)
  chorismate = prephenate [RHEA:13897]
